Fatty acids biosynthesis in Nonlabens dokdonensis DSW-6

Genome GCF_000332115.1 (Bacteroidota); 14 of 15 orthologous groups present.

- AccA, Acetyl-CoA carboxylase alpha subunit (COG0825; EC 6.4.1.2): DDD_RS01005 (WP_041567270.1, 317 aa)
- AccB, Biotin carboxyl carrier protein (COG0511): DDD_RS05785 (WP_015361850.1, 162 aa)
- AccD, Acetyl-CoA carboxylase beta subunit (COG0777; EC 6.4.1.2): DDD_RS08740 (WP_041567393.1, 287 aa)
- FabD, Malonyl CoA-acyl carrier protein transacylase (COG0331; EC 2.3.1.39): DDD_RS08185 (WP_015362346.1, 294 aa)
- FabH, 3-oxoacyl-[acyl-carrier-protein] synthase III (COG0332; EC 2.3.1.41;EC 2.3.1.180): DDD_RS05790 (WP_015361851.1, 331 aa), DDD_RS09995 (WP_015362719.1, 335 aa), DDD_RS11715 (WP_015363085.1, 352 aa)
- FabG, 3-oxoacyl-[acyl-carrier-protein] reductase (COG1028; EC 1.1.1.100): DDD_RS00775 (WP_041566819.1, 1481 aa), DDD_RS01520 (WP_015360953.1, 253 aa), DDD_RS01570 (WP_015360963.1, 275 aa), DDD_RS01585 (WP_015360966.1, 262 aa), DDD_RS02275 (WP_015361108.1, 251 aa), DDD_RS07450 (WP_015362197.1, 249 aa), DDD_RS09595 (WP_015362642.1, 227 aa), DDD_RS09785 (WP_015362680.1, 261 aa), DDD_RS12850 (WP_015363334.1, 231 aa), DDD_RS13670 (WP_015363508.1, 248 aa), DDD_RS14930 (WP_015363777.1, 260 aa), DDD_RS15215 (WP_041567210.1, 516 aa)
- FabA, 3-hydroxymyristoyl/3-hydroxydecanoyl-[acyl carrier protein] dehydratase (COG0764; EC 4.2.1.59): DDD_RS13640 (WP_015363502.1, 466 aa), DDD_RS14925 (WP_015363776.1, 146 aa)
- FabI, Enoyl-[acyl-carrier-protein] reductase (COG0623; EC 1.3.1.9): DDD_RS17030 (WP_015364212.1, 268 aa)
- FabB, 3-oxoacyl-[acyl-carrier-protein] synthase (COG0304; EC 2.3.1.41): DDD_RS05650 (WP_015361821.1, 373 aa), DDD_RS06010 (WP_015361897.1, 415 aa), DDD_RS14910 (WP_083892405.1, 428 aa)
- PaaJ, Acetyl-CoA acetyltransferase (COG0183; EC 2.3.1.9): DDD_RS10430 (WP_015362810.1, 402 aa), DDD_RS12340 (WP_015363227.1, 391 aa), DDD_RS12605 (WP_041567149.1, 396 aa)
- FadB, 3-hydroxyacyl-CoA dehydrogenase (COG1250; EC 1.1.1.35): DDD_RS10410 (WP_015362806.1, 395 aa), DDD_RS12260 (WP_015363211.1, 295 aa), DDD_RS12610 (WP_015363282.1, 802 aa)
- CaiD, Enoyl-CoA hydratase/carnithine racemase (COG1024; EC 4.2.1.17;EC 4.2.1.149): DDD_RS07910 (WP_015362293.1, 255 aa), DDD_RS10400 (WP_015362804.1, 260 aa), DDD_RS10460 (WP_015362817.1, 250 aa), DDD_RS12610 (WP_015363282.1, 802 aa)
- CaiA, Acyl-CoA dehydrogenase (COG1960; EC 1.3.99.-): DDD_RS00350 (WP_015360696.1, 768 aa), DDD_RS04190 (WP_015361517.1, 394 aa), DDD_RS09210 (WP_015362563.1, 380 aa), DDD_RS09835 (WP_015362692.1, 389 aa), DDD_RS12595 (WP_015363279.1, 603 aa)
- AcpP, Acyl carrier protein (COG0236): DDD_RS00775 (WP_041566819.1, 1481 aa), DDD_RS06005 (WP_015361896.1, 78 aa), DDD_RS14905 (WP_015363772.1, 82 aa), DDD_RS17175 (WP_015360790.1, 2034 aa)
Not found in this genome: AccC (COG0439)
